EMBL GEMs Fibrella aestuarina BUZ 2: Cofactor and Prosthetic Group Biosynthesis
Organism: Fibrella aestuarina BUZ 2
128 reactions and 121 genes.
The model file names no subsystems; reactions are grouped by the subsystem or pathway that their identifiers have in BiGG, VMH, KEGG or MetaCyc, so a group may be only a fragment of its pathway.

1. 4-amino-4-deoxychorismate synthase, EC 2.6.1.85
   Chorismate + L-Glutamine -> 4-amino-4-deoxychorismate + L-Glutamate  (cytosol)
   Genes: WP_015331811.1 or (WP_015331811.1 and WP_015332217.1)

2. 4-aminobenzoate synthase, EC 4.1.3.38
   4-amino-4-deoxychorismate -> 4-Aminobenzoate + H+ + Pyruvate  (cytosol)
   Genes: WP_015330732.1 or WP_015331225.1 or WP_015331811.1

3. Dihydropteroate synthase, EC 2.5.1.15
   4-Aminobenzoate + 6-hydroxymethyl-dihydropterin pyrophosphate -> Dihydropteroate + Diphosphate  (cytosol)
   Genes: WP_015332724.1

4. Dihydrofolate synthase, EC 6.3.2.17
   ATP + Dihydropteroate + L-Glutamate -> ADP + 7,8-Dihydrofolate + H+ + Phosphate  (cytosol)
   Genes: WP_015332273.1

5. Dihydrofolate reductase, EC 1.5.1.3
   7,8-Dihydrofolate + H+ + NADPH <-> NADP+ + 5,6,7,8-Tetrahydrofolate  (cytosol)
   Genes: WP_015329789.1 or WP_015330608.1

6. 1-deoxy-D-xylulose 5-phosphate synthase, EC 2.2.1.7
   Glyceraldehyde 3-phosphate + H+ + Pyruvate -> CO2 + 1-deoxy-D-xylulose 5-phosphate  (cytosol)
   Genes: WP_015334316.1

7. 1-deoxy-D-xylulose reductoisomerase, EC 1.1.1.267
   1-deoxy-D-xylulose 5-phosphate + H+ + NADPH -> 2-C-methyl-D-erythritol 4-phosphate + NADP+  (cytosol)
   Genes: WP_015334506.1

8. 2-C-methyl-D-erythritol 4-phosphate cytidylyltransferase, EC 2.7.7.60
   2-C-methyl-D-erythritol 4-phosphate + CTP + H+ -> 4-(cytidine 5'-diphospho)-2-C-methyl-D-erythritol + Diphosphate  (cytosol)
   Genes: WP_015334402.1

9. 4-(cytidine 5'-diphospho)-2-C-methyl-D-erythritol kinase, EC 2.7.1.148
   4-(cytidine 5'-diphospho)-2-C-methyl-D-erythritol + ATP -> 2-phospho-4-(cytidine 5'-diphospho)-2-C-methyl-D-erythritol + ADP + H+  (cytosol)
   Genes: WP_015329372.1

10. 2-C-methyl-D-erythritol 2,4-cyclodiphosphate synthase, EC 4.6.1.12
   2-phospho-4-(cytidine 5'-diphospho)-2-C-methyl-D-erythritol -> 2-C-methyl-D-erythritol 2,4-cyclodiphosphate + CMP  (cytosol)
   Genes: WP_015330854.1

11. 2C-methyl-D-erythritol 2,4 cyclodiphosphate dehydratase
   2-C-methyl-D-erythritol 2,4-cyclodiphosphate + NADH -> 1-hydroxy-2-methyl-2-(E)-butenyl 4-diphosphate + H2O + NAD+  (cytosol)
   Genes: WP_015330258.1

12. 1-hydroxy-2-methyl-2-(E)-butenyl 4-diphosphate reductase (dmpp), EC 1.17.1.2
   H+ + 1-hydroxy-2-methyl-2-(E)-butenyl 4-diphosphate + NADH -> Dimethylallyl diphosphate + H2O + NAD+  (cytosol)
   Genes: WP_015330176.1

13. Dimethylallyltranstransferase, EC 2.5.1.1
   Dimethylallyl diphosphate + Isopentenyl diphosphate -> Geranyl diphosphate + Diphosphate  (cytosol)
   Genes: WP_015331303.1 or WP_015333582.1

14. Geranyltranstransferase, EC 2.5.1.10
   Geranyl diphosphate + Isopentenyl diphosphate -> Farnesyl diphosphate + Diphosphate  (cytosol)
   Genes: WP_015331303.1 or WP_015333582.1

15. Octaprenyl pyrophosphate synthase, EC 2.5.1.90
   Farnesyl diphosphate + 5 Isopentenyl diphosphate -> All-trans-Octaprenyl diphosphate + 5 Diphosphate  (cytosol)
   Genes: WP_015333582.1

16. 1,4-dihydroxy-2-naphthoate octaprenyltransferase
   1,4-Dihydroxy-2-naphthoate + All-trans-Octaprenyl diphosphate -> 2-Demethylmenaquinone 8 + CO2 + H+ + Diphosphate  (cytosol)
   Genes: WP_015332680.1

17. S-adenosylmethione:2-demethylmenaquinone methyltransferase
   2-Demethylmenaquinone 8 + S-Adenosyl-L-methionine -> S-Adenosyl-L-homocysteine + H+ + Menaquinone 8  (cytosol)
   Genes: WP_015334290.1

18. 1,4-dihydroxy-2-naphthoate octaprenyltransferase, EC 2.5.1.74
   1,4-Dihydroxy-2-naphthoate + H+ + All-trans-Octaprenyl diphosphate -> 2-Demethylmenaquinol 8 + CO2 + Diphosphate  (cytosol)
   Genes: WP_015332680.1

19. S-adenosylmethione:2-demthylmenaquinole methyltransferase (menaquinone 8), EC 2.1.1.163
   2-Demethylmenaquinol 8 + S-Adenosyl-L-methionine -> S-Adenosyl-L-homocysteine + H+ + Menaquinol 8  (cytosol)
   Genes: WP_015056766.1 or WP_015330472.1 or WP_015332897.1 or WP_015334290.1

20. Undecaprenyl diphosphate synthase, EC 2.5.1, 2.5.1.31, 2.5.1.
   Farnesyl diphosphate + 8 Isopentenyl diphosphate -> 8 Diphosphate + Undecaprenyl diphosphate  (cytosol)
   Genes: WP_015333694.1

21. 1-hydroxy-2-methyl-2-(E)-butenyl 4-diphosphate reductase (ipdp), EC 1.17.1.2
   H+ + 1-hydroxy-2-methyl-2-(E)-butenyl 4-diphosphate + NADH -> H2O + Isopentenyl diphosphate + NAD+  (cytosol)
   Genes: WP_015330176.1

22. Pyridoxine 5'-phosphate synthase
   1-deoxy-D-xylulose 5-phosphate + NAD+ + O-Phospho-4-hydroxy-L-threonine -> CO2 + H+ + 2 H2O + NADH + Pyridoxine 5'-phosphate + Phosphate  (cytosol)
   Genes: WP_015333918.1 or (WP_015330282.1 and WP_015333918.1)

23. Pyridoxine 5'-phosphate oxidase, EC 1.4.3.5
   O2 + Pyridoxine 5'-phosphate -> Hydrogen peroxide + Pyridoxal 5'-phosphate  (cytosol)
   Genes: WP_015331952.1

24. D-alanine transaminase
   D-Alanine + Pyridoxal 5'-phosphate -> Pyridoxamine 5'-phosphate + Pyruvate  (cytosol)
   Genes: WP_015330350.1

25. Hypothetical enyme, EC 3.1.3.74
   H2O + Pyridoxamine 5'-phosphate -> Phosphate + Pyridoxamine  (cytosol)
   Genes: WP_015331990.1

26. Pyridoxamine 5'-phosphate oxidase, EC 1.4.3.5
   H2O + O2 + Pyridoxamine 5'-phosphate -> Hydrogen peroxide + Ammonium + Pyridoxal 5'-phosphate  (cytosol)
   Genes: WP_015331952.1

27. Alanine transaminase
   L-Alanine + Pyridoxal 5'-phosphate -> Pyridoxamine 5'-phosphate + Pyruvate  (cytosol)
   Genes: WP_015330350.1

28. Pyridoxal 5-phosphate phosphatase, EC 3.1.3.74
   H2O + Pyridoxal 5'-phosphate -> Phosphate + Pyridoxal  (cytosol)
   Genes: WP_015331990.1

29. Pyridoxal kinase, EC 2.7.1.35
   ATP + Pyridoxal -> ADP + H+ + Pyridoxal 5'-phosphate  (cytosol)

30. Pyridoxine 5-phosphate phosphatase, EC 3.1.3.74
   H2O + Pyridoxine 5'-phosphate -> Phosphate + Pyridoxine  (cytosol)
   Genes: WP_015331990.1

31. Glutamyl-tRNA synthetase, EC 6.1.1.24
   ATP + L-Glutamate + TRNA (Glu) -> AMP + L-Glutamyl-tRNA(Glu) + Diphosphate  (cytosol)
   Genes: WP_015330083.1 or WP_015333011.1

32. Glutamyl-tRNA reductase, EC 1.2.1.70
   L-Glutamyl-tRNA(Glu) + H+ + NADPH -> L-Glutamate 1-semialdehyde + NADP+ + TRNA (Glu)  (cytosol)
   Genes: WP_015330138.1

33. Glutamate-1-semialdehyde aminotransferase, EC 5.4.3.8
   L-Glutamate 1-semialdehyde <-> 5-Amino-4-oxopentanoate  (cytosol)
   Genes: WP_015333280.1

34. Porphobilinogen synthase, EC 4.2.1.24
   2 5-Amino-4-oxopentanoate -> H+ + 2 H2O + Porphobilinogen  (cytosol)
   Genes: WP_041258390.1

35. Hydroxymethylbilane synthase, EC 4.3.1.8
   H2O + 4 Porphobilinogen -> Hydroxymethylbilane + 4 Ammonium  (cytosol)
   Genes: WP_041257337.1

36. Uroporphyrinogen-III synthase, EC 4.2.1.75
   Hydroxymethylbilane -> H2O + Uroporphyrinogen III  (cytosol)
   Genes: WP_015331043.1 or WP_015333424.1

37. Uroporphyrinogen methyltransferase, EC 2.1.1.107
   2 S-Adenosyl-L-methionine + Uroporphyrinogen III -> 2 S-Adenosyl-L-homocysteine + Dihydrosirohydrochlorin + H+  (cytosol)
   Genes: WP_015331749.1 or WP_015333424.1

38. Sirohydrochlorin dehydrogenase (NAD), EC 1.3.1.76
   Dihydrosirohydrochlorin + NAD+ -> H+ + NADH + Sirohydrochlorin  (cytosol)
   Genes: WP_015331749.1 or WP_015333424.1

39. Sirohydrochlorin ferrochelatase, EC 4.99.1.4
   Fe2+ + Sirohydrochlorin -> 3 H+ + Siroheme  (cytosol)
   Genes: WP_015331749.1 or WP_015333424.1

40. Uroporphyrinogen decarboxylase (uroporphyrinogen III), EC 4.1.1.37
   4 H+ + Uroporphyrinogen III -> 4 CO2 + Coproporphyrinogen III  (cytosol)
   Genes: WP_041258619.1

41. Coproporphyrinogen oxidase (O2 required), EC 1.3.3.3
   Coproporphyrinogen III + 2 H+ + O2 -> 2 CO2 + 2 H2O + Protoporphyrinogen IX  (cytosol)
   Genes: WP_015329546.1 or WP_015332413.1

42. Protoporphyrinogen oxidase (aerobic), EC 1.3.3.4
   1.5 O2 + Protoporphyrinogen IX -> 3 H2O + Protoporphyrin  (cytosol)
   Genes: WP_015333863.1 or WP_015334476.1

43. Ferrochelatase, EC 4.99.1.1
   Fe2+ + Protoporphyrin -> 2 H+ + Protoheme  (cytosol)
   Genes: WP_015333457.1

44. Oxygen Independent coproporphyrinogen-III oxidase, EC 1.3.99.22
   2 S-Adenosyl-L-methionine + Coproporphyrinogen III -> 2 CO2 + 2 5'-Deoxyadenosine + 2 L-Methionine + Protoporphyrinogen IX  (cytosol)
   Genes: WP_015331675.1

45. 5'-deoxyadenosine nuclosidase
   5'-Deoxyadenosine + H2O -> 5'-deoxyribose + Adenine  (cytosol)
   Genes: WP_015331791.1

46. O-Phospho-4-hydroxy-L-threonine:2-oxoglutarate aminotransferase, EC 2.6.1.52
   L-Glutamate + 2-Oxo-3-hydroxy-4-phosphobutanoate <-> 2-Oxoglutarate + O-Phospho-4-hydroxy-L-threonine  (cytosol)
   Genes: WP_015332794.1

47. 2-oxoglutarate decarboxylase, EC 4.1.1.71
   2-Oxoglutarate + H+ + Thiamine diphosphate -> CO2 + Succinate semialdehyde-thiamin diphosphate anion  (cytosol)
   Genes: WP_015332231.1

48. 2-succinyl-6-hydroxy-2,4-cyclohexadiene 1-carboxylate synthase
   Isochorismate + Succinate semialdehyde-thiamin diphosphate anion -> 2-Succinyl-6-hydroxy-2,4-cyclohexadiene-1-carboxylate + Pyruvate + Thiamine diphosphate  (cytosol)
   Genes: WP_015332231.1

49. O-succinylbenzoate-CoA synthase, EC 4.2.1.113
   2-Succinyl-6-hydroxy-2,4-cyclohexadiene-1-carboxylate -> H2O + O-Succinylbenzoate  (cytosol)
   Genes: WP_015330867.1 or WP_015332415.1

50. O-succinylbenzoate-CoA ligase, EC 6.2.1.26
   ATP + CoA + O-Succinylbenzoate -> AMP + Diphosphate + O-Succinylbenzoyl-CoA  (cytosol)
   Genes: WP_015331943.1

51. Naphthoate synthase, EC 4.1.3.36
   O-Succinylbenzoyl-CoA -> CoA + 1,4-Dihydroxy-2-naphthoate  (cytosol)
   Genes: WP_015331946.1

52. 4-Hydroxy-L-threonine synthase, EC 4.2.3.1
   H2O + O-Phospho-4-hydroxy-L-threonine -> 4-Hydroxy-L-threonine + Phosphate  (cytosol)
   Genes: WP_015329582.1

53. 4-Hydroxy-L-threonine kinase, EC 2.7.1
   4-Hydroxy-L-threonine + ATP -> ADP + H+ + O-Phospho-4-hydroxy-L-threonine  (cytosol)

54. Aspartate 1-decarboxylase, EC 4.1.1.15
   L-Aspartate + H+ -> Beta-Alanine + CO2  (cytosol)
   Genes: WP_015329162.1 or WP_015330104.1

55. Pantothenate synthase, EC 6.3.2.1
   Beta-Alanine + ATP + (R)-Pantoate -> AMP + H+ + (R)-Pantothenate + Diphosphate  (cytosol)
   Genes: WP_015334587.1

56. Pantothenate kinase, EC 2.7.1.33
   ATP + (R)-Pantothenate -> D-4'-Phosphopantothenate + ADP + H+  (cytosol)
   Genes: WP_015329527.1 or WP_015330317.1 or WP_015332998.1

57. Phosphopantothenate-cysteine ligase, EC 6.3.2.5
   D-4'-Phosphopantothenate + CTP + L-Cysteine -> N-((R)-4-Phosphopantothenoyl)-L-cysteine + CMP + H+ + Diphosphate  (cytosol)
   Genes: WP_015332991.1

58. Phosphopantothenoylcysteine decarboxylase, EC 4.1.1.36
   N-((R)-4-Phosphopantothenoyl)-L-cysteine + H+ -> CO2 + Pantetheine 4'-phosphate  (cytosol)
   Genes: WP_015332991.1

59. Pantetheine-phosphate adenylyltransferase, EC 2.7.7.3
   ATP + H+ + Pantetheine 4'-phosphate -> Dephospho-CoA + Diphosphate  (cytosol)
   Genes: WP_015331937.1

60. Dephospho-CoA kinase, EC 2.7.1.24
   ATP + Dephospho-CoA -> ADP + CoA + H+  (cytosol)
   Genes: WP_015331816.1 or WP_041258104.1

61. L-aspartate oxidase, EC 1.4.3.16
   L-Aspartate + O2 -> H+ + Hydrogen peroxide + Iminoaspartate  (cytosol)

62. Quinolinate synthase, EC 2.5.1.72
   Dihydroxyacetone phosphate + Iminoaspartate -> 2 H2O + Phosphate + Quinolinate  (cytosol)
   Genes: WP_015334168.1

63. Nicotinate-nucleotide diphosphorylase (carboxylating), EC 2.4.2.19
   2 H+ + 5-Phospho-alpha-D-ribose 1-diphosphate + Quinolinate -> CO2 + Nicotinate D-ribonucleotide + Diphosphate  (cytosol)
   Genes: WP_015334170.1

64. Biotin synthase (ala-L producing)
   L-Cysteine + Dethiobiotin -> L-Alanine + Biotin + 2 H+  (cytosol)
   Genes: WP_041257740.1

65. Biotin synthase, EC 2.8.1.6
   Dethiobiotin + 2 Sulfur <-> Biotin + Hydrogen sulfide  (cytosol)

66. Biotin synthase, EC 2.8.1.6
   S-Adenosyl-L-methionine + Dethiobiotin + Sulfur -> Biotin + 5'-Deoxyadenosine + H+ + L-Methionine  (cytosol)
   Genes: WP_041257740.1

67. Cyclic pyranopterin monophosphate synthase, EC 4.1.99.18
   GTP + H2O -> Cyclic pyranopterin monophosphate + Diphosphate  (cytosol)
   Genes: WP_015330016.1 and WP_015332804.1

68. Molybdopterin synthase
   Cyclic pyranopterin monophosphate + Cu2+ + 2 MoaD Protein with thiocarboxylate -> 5 H+ + 2 MoaD Protein with carboxylate + Molybdopterin  (cytosol)

69. Molybdopterin synthase sulfurylase
   ATP + H+ + MoaD Protein with carboxylate -> MoaD Protein with bound AMP + Diphosphate  (cytosol)

70. MoaD sulfuration (nadh, assumed)
   IscS with bound sulfur + MoaD Protein with bound AMP + NADH -> AMP + IscS sulfur acceptor protein + MoaD Protein with thiocarboxylate + NAD+  (cytosol)

71. ISC Cysteine desulfuration
   L-Cysteine + IscS sulfur acceptor protein -> L-Alanine + IscS with bound sulfur  (cytosol)
   Genes: WP_015330616.1 or WP_015332906.1

72. Molybdopterin adenylyltransferase, EC 2.7.7.75
   ATP + H+ + Molybdopterin -> Adenylated molybdopterin + Diphosphate  (cytosol)
   Genes: WP_015329629.1

73. Bis-molybdenum cofactor synthase
   Molybdenum cofactor + Adenylated molybdopterin -> AMP + Bis-molybdenum cofactor + Cu2+  (cytosol)
   Genes: WP_015331159.1

74. Bis-molybdopterin guanine dinucleotide synthase (single GDP)
   Bis-molybdenum cofactor + GTP + H+ -> Bis-molybdopterin mono-guanine dinucleotide + Diphosphate  (cytosol)
   Genes: WP_015332844.1 or WP_085950699.1

75. Bis-molybdopterin guanine dinucleotide synthase
   Bis-molybdopterin mono-guanine dinucleotide + GTP + H+ -> Bis-molybdopterin guanine dinucleotide + Diphosphate  (cytosol)
   Genes: WP_015332844.1 or WP_085950699.1

76. Molybdenum cofactor synthase
   2 H+ + Molybdate + Adenylated molybdopterin -> AMP + Cu2+ + H2O + Molybdenum cofactor  (cytosol)
   Genes: WP_015331159.1

77. 3,4-Dihydroxy-2-butanone-4-phosphate synthase, EC 4.1.99.12
   D-Ribulose 5-phosphate -> 3,4-dihydroxy-2-butanone 4-phosphate + Formate + H+  (cytosol)
   Genes: WP_015329764.1

78. Riboflavin synthase, EC 2.5.1.78
   4-(1-D-Ribitylamino)-5-aminouracil + 3,4-dihydroxy-2-butanone 4-phosphate -> 6,7-Dimethyl-8-(1-D-ribityl)lumazine + 2 H2O + Phosphate  (cytosol)
   Genes: WP_015330288.1 or WP_041257624.1

79. Riboflavin synthase, EC 2.5.1.9
   2 6,7-Dimethyl-8-(1-D-ribityl)lumazine -> 4-(1-D-Ribitylamino)-5-aminouracil + Riboflavin  (cytosol)
   Genes: WP_015330288.1

80. Riboflavin kinase, EC 2.7.1.26
   ATP + Riboflavin -> ADP + FMN + H+  (cytosol)
   Genes: WP_015333251.1

81. FMN adenylyltransferase, EC 2.7.7.2
   ATP + FMN + H+ -> FAD + Diphosphate  (cytosol)
   Genes: WP_015333251.1

82. FMN reductase, EC 1.5.1.42
   FMN + H+ + NADH -> Reduced FMN + NAD+  (cytosol)
   Genes: WP_083891470.1

83. Erythrose 4-phosphate dehydrogenase, EC 1.2.1.72
   D-Erythrose 4-phosphate + H2O + NAD+ <-> 4-Phospho-D-erythronate + 2 H+ + NADH  (cytosol)
   Genes: WP_015332550.1 or WP_041257952.1

84. Erythronate 4-phosphate (4per) dehydrogenase, EC 1.1.1.290
   4-Phospho-D-erythronate + NAD+ <-> H+ + NADH + 2-Oxo-3-hydroxy-4-phosphobutanoate  (cytosol)
   Genes: WP_015333917.1

85. GDP diphosphokinase, EC 2.7.6.5
   ATP + GDP -> AMP + H+ + Guanosine 3',5'-bis(diphosphate)  (cytosol)
   Genes: WP_015333270.1

86. Guanosine-3',5'-bis(diphosphate) 3'-diphosphatase, EC 3.1.7.2
   H2O + Guanosine 3',5'-bis(diphosphate) -> GDP + Diphosphate  (cytosol)
   Genes: WP_041257781.1

87. Glutathione oxidoreductase, EC 1.8.1.7
   Oxidized glutathione + H+ + NADPH <-> 2 Reduced glutathione + NADP+  (cytosol)
   Genes: WP_015330656.1

88. Formaldehyde glutathione ligase (spontaneous), EC 4.4.1.22
   Formaldehyde + Reduced glutathione <-> Hydroxymethylglutathione  (cytosol)
   Genes: none (spontaneous)

89. Formaldehyde dehydrogenase, EC 1.1.1, 1.1.1.284
   Hydroxymethylglutathione + NAD+ <-> S-Formylglutathione + H+ + NADH  (cytosol)
   Genes: WP_015334129.1

90. S-Formylglutathione hydralase, EC 3.1.2.12
   S-Formylglutathione + H2O -> Formate + Reduced glutathione + H+  (cytosol)
   Genes: WP_015329810.1 or WP_015331966.1 or WP_015333807.1

91. Glutathione hydralase (periplasmic), EC 3.4.19, 3.4.19.13
   Reduced glutathione + H2O -> Cys-Gly + L-Glutamate  (periplasm)
   Genes: WP_015330556.1

92. GTP cyclohydrolase I, EC 3.5.4.16
   GTP + H2O -> 2-Amino-4-hydroxy-6-(erythro-1,2,3-trihydroxypropyl)dihydropteridine triphosphate + Formate + H+  (cytosol)
   Genes: WP_015332028.1

93. Dihydroneopterin triphosphate pyrophosphatase, EC 3.6.1.67
   2-Amino-4-hydroxy-6-(erythro-1,2,3-trihydroxypropyl)dihydropteridine triphosphate + H2O -> Dihydroneopterin monophosphate + H+ + Diphosphate  (cytosol)
   Genes: WP_015331565.1 or WP_015331676.1 or WP_015334000.1

94. Dihydroneopterin monophosphate dephosphorylase, EC 3.6.1.-
   Dihydroneopterin monophosphate + H2O -> Dihydroneopterin + Phosphate  (cytosol)
   Genes: WP_015331676.1 or WP_015334000.1

95. Dihydroneopterin aldolase reversible, EC 4.1.2.25
   Dihydroneopterin <-> 6-hydroxymethyl dihydropterin + Glycolaldehyde  (cytosol)
   Genes: WP_015332046.1

96. 6-hydroxymethyl-dihydropterin pyrophosphokinase, EC 2.7.6.3
   6-hydroxymethyl dihydropterin + ATP -> 6-hydroxymethyl-dihydropterin pyrophosphate + AMP + H+  (cytosol)
   Genes: WP_015329836.1

97. GTP cyclohydrolase II (25drapp), EC 3.5.4.25
   GTP + 3 H2O -> 2,5-Diamino-6-(ribosylamino)-4-(3H)-pyrimidinone 5'-phosphate + Formate + 2 H+ + Diphosphate  (cytosol)
   Genes: WP_015329764.1

98. Diaminohydroxyphosphoribosylaminopryrimidine deaminase (25drapp), EC 3.5.4.26
   2,5-Diamino-6-(ribosylamino)-4-(3H)-pyrimidinone 5'-phosphate + H+ + H2O -> 5-Amino-6-(5'-phosphoribosylamino)uracil + Ammonium  (cytosol)
   Genes: WP_015333758.1 or WP_015334475.1

99. 5-amino-6-(5-phosphoribosylamino)uracil reductase, EC 1.1.1.193
   5-Amino-6-(5'-phosphoribosylamino)uracil + H+ + NADPH -> 5-Amino-6-(5'-phosphoribitylamino)uracil + NADP+  (cytosol)
   Genes: WP_015333758.1 or WP_015334475.1 or (WP_015330288.1 and WP_041257624.1)

100. Pyrimidine phosphatase, EC 3.1.3.-
   5-Amino-6-(5'-phosphoribitylamino)uracil + H2O -> 4-(1-D-Ribitylamino)-5-aminouracil + Phosphate  (cytosol)
   Genes: WP_015330288.1 and WP_041257624.1

101. GTP diphosphokinase, EC 2.7.6.5
   ATP + GTP -> AMP + Guanosine 3'-diphosphate 5'-triphosphate + H+  (cytosol)
   Genes: WP_015333270.1

102. Guanosine 3'-diphosphate 5'-triphosphate 3'-diphosphatase, EC 3.1.7.2
   Guanosine 3'-diphosphate 5'-triphosphate + H2O -> GTP + Diphosphate  (cytosol)
   Genes: WP_041257781.1

103. Guanosine-5'-triphosphate,3'-diphosphate diphosphatase, EC 3.6.1.40
   Guanosine 3'-diphosphate 5'-triphosphate + H2O -> H+ + Phosphate + Guanosine 3',5'-bis(diphosphate)  (cytosol)
   Genes: WP_015332178.1

104. Isochorismate synthase, EC 5.4.4.2
   Chorismate <-> Isochorismate  (cytosol)
   Genes: WP_015330562.1

105. Isochorismatase, EC 3.3.2.1
   H2O + Isochorismate -> 2,3-Dihydro-2,3-dihydroxybenzoate + Pyruvate  (cytosol)
   Genes: WP_015329657.1

106. 2,3-dihydro-2,3-dihydroxybenzoate dehydrogenase, EC 1.3.1.28
   2,3-Dihydro-2,3-dihydroxybenzoate + NAD+ <-> 2,3-Dihydroxybenzoate + H+ + NADH  (cytosol)
   Genes: WP_015330676.1

107. 2,3-dihydroxybenzoate adenylate synthase, EC 2.7.7.58
   2,3-Dihydroxybenzoate + ATP + H+ -> (2,3-Dihydroxybenzoyl)adenylate + Diphosphate  (cytosol)

108. Enterochelin synthase
   3 (2,3-Dihydroxybenzoyl)adenylate + 3 L-seryl-AMP -> 6 AMP + Enterochelin + 9 H+  (cytosol)

109. Lipoyl(octanoyl) transferase
   H+ + Octanoyl-ACP (n-C8:0ACP) -> Acyl carrier protein + Octanoate (protein bound)  (cytosol)
   Genes: WP_015329756.1

110. Lipoate synthase
   [4Fe-4S] iron-sulfur cluster + 2 S-Adenosyl-L-methionine + H+ + NAD+ + Octanoate (protein bound) -> [2Fe-2S] iron-sulfur cluster + 2 5'-Deoxyadenosine + 2 Fe2+ + Lipoate (protein bound) + 2 L-Methionine + NADH  (cytosol)
   Genes: WP_015333542.1

111. Biotin synthase
   [2Fe-2S] iron-sulfur cluster + S-Adenosyl-L-methionine + Dethiobiotin -> [2Fe-1S] desulfurated iron-sulfur cluster + Biotin + 5'-Deoxyadenosine + H+ + L-Methionine  (cytosol)
   Genes: WP_041257740.1

112. SUF [2Fe-2S] regeneration
   [2Fe-1S] desulfurated iron-sulfur cluster + ATP + H2O + SufBCD scaffold complex + SufSE with bound sulfur -> ADP + 5 H+ + Phosphate + SufBCD with bound [2Fe-2S] cluster + SufSE sulfur acceptor complex  (cytosol)
   Genes: WP_015331206.1 and WP_015331533.1 and WP_015331534.1 and WP_015331557.1 and WP_015331560.1

113. SUF [2Fe-2S] Synthesis II
   ATP + FADH2 + 2 Fe2+ + H2O + SufBCD with bound [2Fe-2S] cluster + 2 SufSE with bound sulfur -> ADP + FAD + 7 H+ + Phosphate + SufBCD with two bound [2Fe-2S] clusters + 2 SufSE sulfur acceptor complex  (cytosol)

114. SUF [4Fe-4S] Reduction
   FADH2 + 2 H+ + SufBCD with two bound [2Fe-2S] clusters -> FAD + SufBCD with bound [4Fe-4S] cluster  (cytosol)
   Genes: WP_015331206.1 and WP_015331533.1 and WP_015331534.1

115. SUF [4Fe-4S] Transfer
   4 H+ + SufBCD with bound [4Fe-4S] cluster -> [4Fe-4S] iron-sulfur cluster + SufBCD scaffold complex  (cytosol)

116. SUF Cysteine desulfuration
   L-Cysteine + SufSE sulfur acceptor complex -> L-Alanine + SufSE with bound sulfur  (cytosol)
   Genes: (WP_015331541.1 and WP_015331560.1) or (WP_015331557.1 and WP_015331560.1)

117. 3-methyl-2-oxobutanoate hydroxymethyltransferase, EC 2.1.2.11
   3-Methyl-2-oxobutanoate + H2O + 5,10-Methylenetetrahydrofolate -> 2-Dehydropantoate + 5,6,7,8-Tetrahydrofolate  (cytosol)
   Genes: WP_015330100.1

118. 2-dehydropantoate 2-reductase, EC 1.1.1.169
   2-Dehydropantoate + H+ + NADPH -> NADP+ + (R)-Pantoate  (cytosol)

119. NAD diphosphatase, EC 3.6.1.9
   H2O + NAD+ -> AMP + 2 H+ + NMN  (cytosol)
   Genes: WP_015332286.1 or WP_015334535.1

120. Nicotinamide-nucleotide adenylyltransferase, EC 2.7.7.18
   ATP + H+ + NMN -> NAD+ + Diphosphate  (cytosol)
   Genes: WP_015332837.1 or WP_015334087.1

121. NAD kinase, EC 2.7.1.23
   ATP + NAD+ -> ADP + H+ + NADP+  (cytosol)
   Genes: WP_015332220.1

122. NAD nucleosidase, EC 3.5.1.-
   H2O + NAD+ -> ADPribose + H+ + Nicotinamide  (cytosol)

123. NAD synthase (nh3), EC 6.3.1.5
   ATP + Deamino-NAD+ + Ammonium -> AMP + H+ + NAD+ + Diphosphate  (cytosol)
   Genes: WP_015331577.1

124. Nmn hydrolysis, EC 3.1.3.5
   H2O + NMN -> Phosphate + N Ribosylnicotinamide C11H15N2O5  (extracellular space)
   Genes: WP_015331876.1

125. Ribosylnicotinamide kinase, EC 2.7.1.22
   ATP + N Ribosylnicotinamide C11H15N2O5 -> ADP + H+ + NMN  (cytosol)
   Genes: WP_015332837.1 or WP_015332962.1

126. (L-seryl)adenylate synthase
   ATP + H+ + L-Serine <-> Diphosphate + L-seryl-AMP  (cytosol)
   Genes: WP_015329811.1 or WP_015331555.1

127. Thiamine kinase, EC 2.7.1.89
   ATP + Thiamin -> ADP + H+ + Thiamin monophosphate  (cytosol)

128. Thiamine-phosphate kinase, EC 2.7.4.16
   ATP + Thiamin monophosphate -> ADP + Thiamine diphosphate  (cytosol)
   Genes: WP_015329732.1

Genes: WP_015329582.1, WP_015331791.1, WP_015330732.1, WP_015331225.1, WP_015331811.1, WP_015332217.1, WP_015330350.1, WP_015056766.1, WP_015330472.1, WP_015332897.1, WP_015334290.1, WP_015333758.1, WP_015334475.1, WP_015330288.1, WP_041257624.1, WP_015329162.1, WP_015330104.1, WP_015331159.1, WP_015332844.1, WP_085950699.1, WP_041257740.1, WP_015329372.1, WP_015330016.1, WP_015332804.1, WP_015329546.1, WP_015332413.1, WP_015331675.1, WP_015329764.1, WP_015330676.1, WP_015329789.1, WP_015330608.1, WP_015332273.1, WP_015332680.1, WP_015332046.1, WP_015332724.1, WP_015331303.1, WP_015333582.1, WP_015330176.1, WP_015331676.1, WP_015334000.1, WP_015331565.1, WP_015331816.1, WP_041258104.1, WP_015334506.1, WP_015334316.1, WP_015332550.1, WP_041257952.1, WP_015334129.1, WP_015333457.1, WP_015333251.1, WP_083891470.1, WP_015333280.1, WP_015333270.1, WP_041257781.1, WP_015330138.1, WP_015330083.1, WP_015333011.1, WP_015330656.1, WP_015330556.1, WP_015332028.1, WP_015332178.1, WP_041257337.1, WP_015329836.1, WP_015331990.1, WP_015330562.1, WP_015329657.1, WP_015330616.1, WP_015332906.1, WP_015329756.1, WP_015333542.1, WP_015330258.1, WP_015330854.1, WP_015334402.1, WP_015330100.1, WP_015329629.1, WP_015332286.1, WP_015334535.1, WP_015332220.1, WP_015331577.1, WP_015332837.1, WP_015334087.1, WP_015331876.1, WP_015334170.1, WP_015331946.1, WP_015332794.1, WP_015332231.1, WP_015334587.1, WP_015331952.1, WP_015333918.1, WP_015330282.1, WP_015333917.1, WP_015329527.1, WP_015330317.1, WP_015332998.1, WP_041258390.1, WP_015332991.1, WP_015333863.1, WP_015334476.1, WP_015331937.1, WP_015334168.1, WP_015332962.1, WP_015331206.1, WP_015331533.1, WP_015331534.1, WP_015331557.1, WP_015331560.1, WP_015331541.1, WP_015329811.1, WP_015331555.1, WP_015329810.1, WP_015331966.1, WP_015333807.1, WP_015331749.1, WP_015333424.1, WP_015331943.1, WP_015330867.1, WP_015332415.1, WP_015329732.1, WP_015333694.1, WP_015331043.1, WP_041258619.1